Organism: Amborella trichopoda
Source: MapMan bin assignment (PLAZA 5.0)

Genes assigned to this bin (3):
- ATR0706G267
- ATR0057G028
- ATR0807G207

MapMan bin: Protein biosynthesis > aminoacyl-tRNA synthetase activities > glycine-tRNA ligase
Identifier: 17.2.9
Parent bin: Protein biosynthesis > aminoacyl-tRNA synthetase activities
